FMN biosynthesis in Segatella baroniae B14

Class: Cofactor biosynthesis. Proteins placed by automatic annotation (unreviewed entries).

Sub-pathway: FMN from riboflavin (ATP route)
Step 1 of 1: riboflavin kinase (EC 2.7.1.26); FAD synthase (EC 2.7.7.2). Genes: ribF (PBR_0026, D8DXJ4)
  riboflavin + ATP = FMN + ADP + H(+) [RHEA:14357]
  FMN + ATP + H(+) = FAD + diphosphate [RHEA:17237]
